1-deoxy-D-xylulose 5-phosphate biosynthesis in Silvibacterium dinghuense

Class: Metabolic intermediate biosynthesis. Proteins placed by automatic annotation (unreviewed entries).

Sub-pathway: 1-deoxy-D-xylulose 5-phosphate from D-glyceraldehyde 3-phosphate and pyruvate
Step 1 of 1: 1-deoxy-D-xylulose-5-phosphate synthase (EC 2.2.1.7). Genes: dxs (ESZ00_14645, A0A4Q1SB17)
  D-glyceraldehyde 3-phosphate + pyruvate + H(+) = 1-deoxy-D-xylulose 5-phosphate + CO2 [RHEA:12605]
